Organism: Malus domestica
Source: MapMan bin assignment (PLAZA 5.0)

Genes assigned to this bin (2):
- MD15G1137900
- MD00G1110700

MapMan bin: Protein modification > phosphorylation > CMGC protein kinase superfamily > CDK protein kinase families > protein kinase (CDKE/CDK8)
Identifier: 18.4.3.1.5
Parent bin: Protein modification > phosphorylation > CMGC protein kinase superfamily > CDK protein kinase families
